Organism: Aquitalea magnusonii. Proteins placed by automatic annotation (unreviewed entries).

Member: phosphogluconate dehydratase (EC 4.2.1.12). Genes: edd (DFR38_103217, A0A318JKK7), edd (DLM_4145, A0A3G9GMQ7)
  6-phospho-D-gluconate = 2-dehydro-3-deoxy-6-phospho-D-gluconate + H2O [RHEA:17277]

Pathway: Entner-Doudoroff pathway (carbohydrate metabolism) in Aquitalea magnusonii.
